UMP biosynthesis via de novo pathway in Komagataeibacter xylinus

Class: Pyrimidine metabolism. Proteins placed by automatic annotation (unreviewed entries).

Sub-pathway: (S)-dihydroorotate from bicarbonate
Step 1 of 3: carbamoyl-phosphate synthase (glutamine-hydrolyzing) (EC 6.3.5.5); glutaminase (EC 3.5.1.2). Genes: carA (CFR75_00755, A0A318PNI4)
  hydrogencarbonate + L-glutamine + 2 ATP + H2O = carbamoyl phosphate + L-glutamate + 2 ADP + phosphate + 2 H(+) [RHEA:18633]
  L-glutamine + H2O = L-glutamate + NH4(+) [RHEA:15889]
Step 1 of 3: carbamoyl-phosphate synthase (glutamine-hydrolyzing) (EC 6.3.5.5); carbamoyl-phosphate synthase (ammonia) (EC 6.3.4.16). Genes: carB (CFR75_00750, A0A318PY55)
  hydrogencarbonate + L-glutamine + 2 ATP + H2O = carbamoyl phosphate + L-glutamate + 2 ADP + phosphate + 2 H(+) [RHEA:18633]
  hydrogencarbonate + NH4(+) + 2 ATP = carbamoyl phosphate + 2 ADP + phosphate + 2 H(+) [RHEA:18029]
Step 2 of 3: aspartate carbamoyltransferase (EC 2.1.3.2). Genes: pyrB (CFR75_06585, A0A318PMH2)
  carbamoyl phosphate + L-aspartate = N-carbamoyl-L-aspartate + phosphate + H(+) [RHEA:20013]

Sub-pathway: orotate from (S)-dihydroorotate (quinone route)
Step 1 of 1: dihydroorotate dehydrogenase (quinone) (EC 1.3.5.2). Genes: CFR75_00130 (A0A318PN70)
  (S)-dihydroorotate + a quinone = orotate + a quinol [RHEA:30187]

Sub-pathway: UMP from orotate
Step 1 of 2: orotate phosphoribosyltransferase (EC 2.4.2.10). Genes: pyrE (CFR75_06430, A0A318PJT1)
  orotidine 5'-phosphate + diphosphate = orotate + 5-phospho-alpha-D-ribose 1-diphosphate [RHEA:10380]
Step 2 of 2: orotidine-5'-phosphate decarboxylase (EC 4.1.1.23). Genes: pyrF (CFR75_14120, A0A318PFC7)
  orotidine 5'-phosphate + H(+) = UMP + CO2 [RHEA:11596]
